A KEGG organism pathway
Organism: Rippkaea orientalis PCC 8801 (Prokaryotes > Bacteria > Cyanobacteriota > Rippkaea)
Derived from the reference map by orthology, which does not show that the pathway is active here.

Reactions
- 1D-myo-Inositol 3-phosphate => myo-Inositol. 1D-myo-Inositol 3-phosphate + H2O <=> myo-Inositol + Orthophosphate (R01187, EC 3.1.3.25). Catalysed by myo-inositol-1(or 4)-monophosphatase: PCC8801_0538, PCC8801_3995.
- Inositol 1-phosphate => myo-Inositol. Inositol 1-phosphate + H2O <=> myo-Inositol + Orthophosphate (R01185, EC 3.1.3.25). Catalysed by myo-inositol-1(or 4)-monophosphatase: PCC8801_0538, PCC8801_3995.
- 2,4,6/3,5-Pentahydroxycyclohexanone <=> 3D-3,5/4-Trihydroxycyclohexane-1,2-dione. 2,4,6/3,5-Pentahydroxycyclohexanone <=> 3D-3,5/4-Trihydroxycyclohexane-1,2-dione + H2O (R02782, EC 4.2.1.44). Catalysed by inosose dehydratase: PCC8801_3138.
- Glycerone phosphate => D-Glyceraldehyde 3-phosphate. D-Glyceraldehyde 3-phosphate <=> Glycerone phosphate (R01015, EC 5.3.1.1). Catalysed by triosephosphate isomerase (TIM): PCC8801_3615.
- myo-Inositol 4-phosphate => myo-Inositol. myo-Inositol 4-phosphate + H2O <=> myo-Inositol + Orthophosphate (R01186, EC 3.1.3.25). Catalysed by myo-inositol-1(or 4)-monophosphatase: PCC8801_0538, PCC8801_3995.
- Phytic acid => D-myo-Inositol 1,2,4,5,6-pentakisphosphate. Phytic acid + H2O <=> D-myo-Inositol 1,2,4,5,6-pentakisphosphate + Orthophosphate (R03371, EC 3.1.3.8). Catalysed by 3-phytase: PCC8801_4199.

This pathway is Inositol phosphate metabolism - Rippkaea orientalis PCC 8801.
KEGG pathway cyp00562
Class: Metabolism > Carbohydrate metabolism
